Organism: Chenopodium quinoa
Source: MapMan bin assignment (PLAZA 5.0)

Dehydrogenase (2):
- LOC110715321 (proline dehydrogenase 2, mitochondrial-like)
- LOC110724874 (proline dehydrogenase 2, mitochondrial-like)

Delta-1-pyrroline-5-carboxylate dehydrogenase (2):
LOC110726497, LOC110700549

MapMan bin: Amino acid metabolism > degradation > proline
Identifier: 4.2.3
Parent bin: Amino acid metabolism > degradation
Child terms with annotated genes: Amino acid metabolism > degradation > proline > proline dehydrogenase (2); Amino acid metabolism > degradation > proline > delta-1-pyrroline-5-carboxylate dehydrogenase (2)
